Organism: Beta vulgaris
Source: PlantRegMap (part 1 of 3)
Method: promoter scan with the factor's binding motif, no further support

Genes with the motif in their promoter (3780):
Bv_015000_yfms, Bv8_196990_guwj, Bv7_160770_ufkf, Bv9_210620_rrno, Bv9_212140_cqpp, Bv7_176720_zsid, Bv2_029370_kqsm, Bv5_107280_zwux, Bv7_161740_moqd, Bv2_031090_zfid, Bv6_135350_ijum, Bv5_115950_xfzs, Bv6_131420_diip, Bv4_080160_jucw, Bv9_209680_qnpt, Bv6_148190_yuog, Bv_000360_jwdx, Bv6_155670_htfa, Bv3_054430_ykdf, Bv4_092990_rcsx, Bv_013320_idjp, Bv6_144211z2047, Bv7_168280_hhhk, Bv2_031510_yfym, Bv_013961z445,
Bv6_143140_qkzn, Bv5_124650_weto, Bv9_216840_qshz, Bv9_207310_dnmp, Bv8_200701z2963, Bv1_004130_pecd, Bv8_189310_cych, Bv2_042700_yrxc, Bv3_048890_kccx, Bv2_040460_yhms, Bv8_192920_rkwh, Bv1_013390_hqfj, Bv2_034830_kcpo, Bv5_120160_jpsi, Bv8_181540_uhgw, Bv5_124660_qmyg, Bv6_142480_ssxg, Bv2_041740_dnmd, Bv4_085240_dsja, Bv5_102700_yhxg, Bv6_142941z1991, Bv9_223820_dwaz, Bv6_134220_tckj, Bv9_220650_jyxf, Bv2_026600_qqgg,
Bv3_069000_jhzu, Bv9_210351z3233, Bv8_201100_gtcu, Bv1_003910_jemf, Bv2_039811z538, Bv7_170410_zhgp, Bv8_193700_oayw, Bv7_164270_mkus, Bv6_130370_nohx, Bv4_091260_sroh, Bv9_206500_zxkj, Bv2_033880_shut, Bv5_123740_ttia, Bv9_206360_oyao, Bv4_096141z1264, Bv6_131540_ktns, Bv8_185710_ohui, Bv3_054950_isgr, Bv7_166630_ngxp, Bv9_216650_nkzi, Bv1_000040_cpku, Bv2_046490_hexx, Bv9_222410_hdjf, Bv_027460_utic, Bv4_091090_rtak,
Bv3_050090_fieu, Bv6_155080_xdnm, Bv8_200301z2956, Bv2_033760_ckjx, Bv_012050_ouqs, Bv8_186140_dinp, Bv6_137680_gzug, Bv7_160040_kepw, Bv3_054410_mrma, Bv_009160_uptg, Bv9_212290_ydxd, Bv_029471z3275, Bv6_140810_tmys, Bv_016740_rmtp, Bv9_202530_pifg, Bv8_187010_hpgm, Bv_018741z995, Bv9_222660_ernx, Bv9_207970_zpmp, Bv_006551z205, Bv3_070480_azuo, Bv9_225200_stdi, Bv2_040650_gupr, Bv4_094580_utxf, Bv5_116100_sjxf,
Bv6_128680_pjam, Bv9_213970_qncm, Bv4_096600_hgpx, Bv1_000300_xgug, Bv1_021340_rjwd, Bv9_210710_onxk, Bv6_141601z1935, Bv_011970_iqty, Bv6_155721z2226, Bv1_009390_drmw, Bv7_163800_ayga, Bv9_221510_mwpu, Bv4_084020_decz, Bv6_149180_wsdz, Bv6_131000_xxzs, Bv3_064170_kood, Bv9_206000_gykw, Bv_001680_whrx, Bv2_047230_rnfp, Bv3_056940_inzs, Bv4_074310_kzte, Bv_003190_spdt, Bv7_180490_qzij, Bv1_021600_huds, Bv5_117640_hedw,
Bv7_174800_ekzq, Bv1_004460_zgiu, Bv7_163870_rxhq, Bv6_138510_wghk, Bv3_055710_cyxu, Bv4_071580_dmtx, Bv9_220640_dguc, Bv1_007310_aouk, Bv6_132760_wkcm, Bv3_058770_xpam, Bv7_168840_doqn, Bv2_026770_gpqn, Bv7_170580_aiyc, Bv5_126780_guux, Bv_028831z3086, Bv7_173010_zyzr, Bv2_041680_wkqr, Bv7_165251z2462, Bv6_152160_peke, Bv7_179210_kzkq, Bv9_215950_ujjq, Bv8_198270_jpdu, Bv9_207951z3139, Bv1_018460_cjga, Bv8_184770_ifjr,
Bv2_044600_drzk, Bv9_223670_usns, Bv7_177630_tcya, Bv3_061790_myrw, Bv8_191760_rhxh, Bv3_061370_gugk, Bv2_038240_kdso, Bv7_170100_tnms, Bv3_051000_zcce, Bv7_169060_hrui, Bv5_116901z1645, Bv1_002201z6, Bv2_030310_xfcj, Bv7_158370_ujkw, Bv2_030670_mgoq, Bv2_038080_zayk, Bv6_127520_qhsx, Bv4_097631z1308, Bv7_172080_dkdu, Bv2_041691z576, Bv9_210610_uhgo, Bv1_007480_zqgd, Bv7_173620_ffuo, Bv9_218100_aipe, Bv8_194130_iyda,
Bv7_162920_isps, Bv4_096800_uhom, Bv1_019420_ihcz, Bv1_000370_tgrr, Bv3_054730_qndh, Bv7_178180_woqd, Bv9_213950_asqq, Bv6_140270_qnkn, Bv3_059850_pcwt, Bv4_083650_mzdh, Bv1_000051z1, Bv9_207160_wwqm, Bv3_057941z737, Bv_013830_dsky, Bv9_209290_ninc, Bv6_148060_euzf, Bv7_157530_sxhq, Bv8_183140_ijch, Bv7_175670_mgyp, Bv7_178700_mioy, Bv7_167590_rcis, Bv_013070_ikux, Bv7_170180_fidn, Bv_002260_dkjz, Bv4_094980_ecsk,
Bv8_183180_yxku, Bv1_022150_ricu, Bv3_068301z858, Bv_015930_ijrr, Bv1_002750_jxsh, Bv9_209500_fuun, Bv8_191250_pnor, Bv2_047540_rcux, Bv6_142040_yakg, Bv_004550_dzif, Bv9_203200_snpi, Bv5_120020_kwuq, Bv4_090980_ghkj, Bv4_092370_cxsc, Bv_009200_sruu, Bv1_013271z158, Bv8_186950_xpfx, Bv_019551z1206, Bv6_129580_xaoe, Bv1_017660_yqsr, Bv1_003241z7, Bv_037421z5965, Bv3_070170_nsgj, Bv5_112961z1600, Bv1_003550_nmtd,
Bv7_169640_fmtj, Bv8_201330_smun, Bv5_112280_oqpd, Bv6_128450_onnj, Bv8_192620_dads, Bv7_167530_nyhw, Bv6_135550_hnzj, Bv5_102750_cmhg, Bv4_083890_jjmx, Bv3_055550_hzeg, Bv6_148600_uduk, Bv8_189040_gauu, Bv4_091220_zayg, Bv5_126790_yejk, Bv3_056690_ccqm, Bv6_132670_fwuc, Bv5_115930_imcm, Bv5_114640_nste, Bv7_162700_jaou, Bv6_136410_nzix, Bv7_169530_xazr, Bv4_080570_cfgt, Bv5_098300_cwdh, Bv9_215370_upgn, Bv6_145830_dpne,
Bv5_110930_kxhx, Bv9_211350_emrt, Bv8_195550_zfgu, Bv3_067600_zmhi, Bv8_198690_ehns, Bv5_119450_qjrg, Bv8_181570_drqn, Bv2_041230_cqco, Bv6_147000_egni, Bv1_007850_oprm, Bv9_214690_sjah, Bv_016721z652, Bv6_132510_jhom, Bv5_116330_cygp, Bv6_154170_rnpy, Bv3_065740_zuhu, Bv2_043101z588, Bv_015320_qaxr, Bv8_182410_opag, Bv4_079650_igus, Bv5_124471z1710, Bv8_195010_ugrk, Bv4_074020_rrhz, Bv9_210510_hxxh, Bv3_069410_iseq,
Bv9_209320_wgyq, Bv5_116750_zqhy, Bv3_053480_grhu, Bv7_177640_aesm, Bv6_144100_odct, Bv5_098180_tkcu, Bv2_038360_hmmc, Bv4_096631z1285, Bv_029121z3155, Bv1_009060_dxxn, Bv8_195760_hkif, Bv4_092691z1162, Bv6_132360_ducq, Bv2_037470_ridj, Bv1_020691z260, Bv3_057200_upxh, Bv7_179610_tysn, Bv9_203890_ffyh, Bv3_060310_cykg, Bv6_133930_cowj, Bv3_058990_amoc, Bv5_118970_rarm, Bv3_060550_yrnn, Bv5_107570_wewn, Bv8_194200_tpei,
Bv1_016720_fhxe, Bv2_032110_pynr, Bv3_063810_tzzh, Bv6_144800_krna, Bv5_121090_zxzp, Bv8_191471z2914, Bv8_192580_zyne, Bv_029691z3327, Bv9_218310_eope, Bv2_024100_nzjj, Bv6_136411z1823, Bv7_172570_ifcz, Bv7_166830_myoe, Bv3_060600_fcam, Bv_018131z888, Bv_000980_ejkk, Bv2_031990_caat, Bv6_143150_yadq, Bv1_010580_mkge, Bv6_132430_meac, Bv4_084340_nkgz, Bv_017851z860, Bv5_112820_ygym, Bv3_067930_srrn, Bv1_016450_twtk,
Bv3_057480_wkut, Bv2_043040_oiqp, Bv6_133080_drem, Bv1_015840_eigd, Bv1_004550_iyof, Bv3_060380_koim, Bv5_112051z1554, Bv3_056630_pkeo, Bv9_205960_kwca, Bv_016441z608, Bv1_011670_nwdc, Bv9_205720_mkog, Bv6_127270_dipx, Bv6_154850_wwjz, Bv4_095110_osud, Bv7_173530_pcdi, Bv4_096580_fscj, Bv5_106090_cxot, Bv4_093720_guiw, Bv_004220_eoei, Bv6_135530_srzn, Bv8_200470_yxrw, Bv9_204180_fewy, Bv2_028380_rsom, Bv_014500_mzfz,
Bv2_033250_qcpx, Bv7_168661z2577, Bv9_224440_skoj, Bv6_138140_wdaa, Bv_004640_hkho, Bv3_065540_ajze, Bv6_153980_hihh, Bv5_106890_fweu, Bv6_156400_wsie, Bv3_058370_owae, Bv5_125490_ifwj, Bv_027051z2677, Bv4_081790_rqce, Bv1_011991z97, Bv2_040950_jyxw, Bv8_196350_pmrj, Bv5_122550_anjp, Bv5_099850_gjge, Bv_031531z3824, Bv2_028510_dhdw, Bv4_084950_zrxi, Bv9_208730_enkq, Bv9_215600_fqzz, Bv2_041950_moqw, Bv4_079850_sgkm,
Bv6_154560_czku, Bv7_174300_nrqq, Bv9_224180_fmcp, Bv4_082340_eeuz, Bv7_177050_pmzt, Bv6_129210_maqf, Bv8_185890_zeym, Bv1_006740_agqt, Bv9_208441z3163, Bv6_155690_jfpo, Bv8_193670_nfqz, Bv7_176510_ecpj, Bv2_024250_tjuw, Bv4_073040_eqpu, Bv_029441z3260, Bv3_054160_ywua, Bv7_166330_cigf, Bv_017381z761, Bv2_046350_woho, Bv9_206820_xpqo, Bv_000940_idgw, Bv3_055100_fxjn, Bv6_135960_owhn, Bv6_138580_edxy, Bv5_119860_yrix,
Bv_011910_fidz, Bv2_035771z391, Bv4_081870_uxmo, Bv6_132030_hofd, Bv8_187650_ktxm, Bv3_057370_xjwp, Bv8_182380_cpjk, Bv2_043810_mqzm, Bv9_207541z3113, Bv3_068030_qjki, Bv4_077880_fzpt, Bv1_021940_qrno, Bv3_059060_hjgm, Bv7_164650_igjy, Bv2_023530_hefh, Bv_000690_usnw, Bv1_006160_dntd, Bv8_201880_wqtc, Bv2_025590_xtkd, Bv8_193220_joia, Bv6_132570_ftxw, Bv3_050610_fnhq, Bv_013840_ryiq, Bv8_187190_wiuw, Bv1_010750_sghe,
Bv5_110091z1466, Bv8_194230_twcz, Bv7_157670_yhdj, Bv_006710_gkqg, Bv8_195960_gjkj, Bv9_205940_suxt, Bv2_045971z610, Bv2_039240_gcgs, Bv4_088180_xput, Bv1_018710_eozo, Bv5_124170_uuki, Bv_008520_xfex, Bv7_172310_gyjn, Bv9_225860_suzz, Bv5_122980_zgno, Bv7_160160_nqkh, Bv_008740_tmsg, Bv5_114210_tspn, Bv1_022450_ieyq, Bv9_204991z3041, Bv1_020200_esno, Bv2_045370_ehrm, Bv6_134400_sggj, Bv7_165840_echw, Bv2_034760_pyct,
Bv5_104690_mrao, Bv5_114370_fnkz, Bv5_118520_hgjc, Bv2_040390_fynm, Bv6_148950_icnt, Bv3_066310_wtpx, Bv5_114291z1621, Bv1_020290_jpet, Bv5_110780_hekx, Bv8_189080_rgat, Bv1_012570_onxp, Bv2_034040_kizy, Bv3_059571z760, Bv3_057550_pmek, Bv6_135760_diwe, Bv8_184460_orco, Bv7_177520_zymp, Bv2_029080_eyer, Bv4_085030_nfhp, Bv6_155740_wuuo, Bv3_062871z804, Bv4_073100_suti, Bv6_137630_upio, Bv5_098890_tqes, Bv5_114040_knod,
Bv2_037421z434, Bv9_219940_rxwu, Bv3_070340_kzap, Bv9_216740_ugfc, Bv9_225880_wsne, Bv2_047021z654, Bv9_214350_towm, Bv4_090850_ztrf, Bv_000060_qdxn, Bv7_161410_zzeq, Bv4_085000_ftde, Bv2_026790_hook, Bv8_199160_uneq, Bv4_076710_wzxh, Bv2_044800_pzsi, Bv8_183030_maze, Bv8_200700_oahp, Bv4_083720_tjmj, Bv3_049930_fnoe, Bv4_097610_eiak, Bv5_112860_jxux, Bv6_144370_hxzq, Bv2_037931z463, Bv4_097331z1295, Bv5_106710_qqpe,
Bv9_223040_jzqa, Bv4_097630_twaa, Bv4_090740_qcjc, Bv9_220700_wfkg, Bv6_139681z1879, Bv9_215560_zqao, Bv1_014450_rqru, Bv3_070780_odiu, Bv8_197880_wfum, Bv4_075601z947, Bv9_214390_gyof, Bv8_192110_ydxo, Bv6_155020_ahmo, Bv7_170720_nsxi, Bv3_053730_fcuq, Bv6_146390_yezp, Bv6_141701z1938, Bv2_026940_xryn, Bv_007650_rpwg, Bv1_010480_ygch, Bv4_089431z1133, Bv6_154080_oyfp, Bv_005080_gtsd, Bv6_153600_xtwp, Bv6_141210_wfsp,
Bv6_128650_uenw, Bv7_163380_gpwg, Bv1_005920_wtzi, Bv6_155280_wyee, Bv5_113690_sang, Bv_006571z207, Bv8_191900_ootj, Bv_010680_tsww, Bv6_136800_tukd, Bv6_134670_tkgt, Bv3_048900_hjga, Bv4_089120_deet, Bv2_037250_hqse, Bv_008440_hhjj, Bv9_221000_fyok, Bv3_051670_coxe, Bv6_146880_sfqe, Bv9_223310_mifr, Bv9_213860_xezo, Bv8_186670_xtpt, Bv9_220790_umjn, Bv6_145410_cfkq, Bv5_117000_mhko, Bv3_065390_osfw, Bv9_212600_mjnu,
Bv5_113040_jjrh, Bv6_136411z1824, Bv2_024010_oxac, Bv7_157770_feai, Bv3_062940_apef, Bv3_061190_owyj, Bv8_182900_gwqc, Bv8_183710_ukrh, Bv2_037200_dtwf, Bv8_185220_npsn, Bv_003230_gqnd, Bv2_030960_kagn, Bv4_087701z1122, Bv9_205090_yiyu, Bv3_064050_dwac, Bv4_090260_jkez, Bv5_105470_idwh, Bv1_001080_nsyq, Bv6_149360_grfy, Bv8_187730_irsf, Bv_041670_gpsf, Bv_013811z436, Bv9_204430_rfkt, Bv8_183240_pyss, Bv9_220530_kjew,
Bv8_194380_dfuo, Bv1_017630_ozwe, Bv9_223110_ohsk, Bv5_115900_hqho, Bv3_060760_dhyt, Bv_019061z1076, Bv5_106010_qyia, Bv_001400_entg, Bv8_197120_adyu, Bv3_060860_tjfu, Bv2_025910_kfop, Bv5_112980_aska, Bv7_159750_dsrt, Bv4_079320_gsmr, Bv2_030370_nmyr, Bv5_106721z1375, Bv2_041980_ptfz, Bv_006050_rtxy, Bv5_122680_dsix, Bv1_003210_psht, Bv9_215010_ppgz, Bv4_084660_swcq, Bv1_009850_tzeg, Bv9_215510_gqjt, Bv5_125420_okmi,
Bv_018950_ihog, Bv5_123390_quig, Bv4_081710_ifnk, Bv1_011400_arxe, Bv1_010420_fjux, Bv2_030330_wthm, Bv1_018550_rdjy, Bv3_062850_sscp, Bv1_013571z169, Bv1_000210_pnqr, Bv2_033530_uyts, Bv8_190580_thuy, Bv3_068480_xqjo, Bv8_188100_npza, Bv5_113750_cpri, Bv4_090360_iggd, Bv5_120480_xdko, Bv9_205350_tnse, Bv3_051500_eysh, Bv3_065160_gnuh, Bv6_151610_saea, Bv1_007550_oeip, Bv9_218350_wuan, Bv4_092310_smfk, Bv5_125411z1742,
Bv2_037980_csxr, Bv4_078930_joko, Bv4_095380_hxxa, Bv1_021750_dpmd, Bv6_142300_uwjy, Bv_002900_dwsk, Bv_025511z2337, Bv7_159150_iwuo, Bv_019341z1137, Bv7_164520_uesg, Bv3_054580_wfcz, Bv3_059460_eiqf, Bv9_213250_fqrj, Bv1_021520_xssm, Bv8_202180_fnce, Bv7_167080_zuwg, Bv6_140110_asga, Bv7_180750_tnie, Bv8_195330_sorc, Bv7_164730_jaer, Bv6_154580_damj, Bv4_094751z1222, Bv6_152240_fztr, Bv1_011680_ynct, Bv8_190290_tyoi,
Bv1_017420_wfiq, Bv9_206560_rgug, Bv6_139970_woit, Bv5_109180_tepg, Bv5_111220_daqd, Bv2_030070_rqyy, Bv9_216190_tegt, Bv9_226020_zizu, Bv5_109560_kcdp, Bv6_155651z2222, Bv7_166960_shto, Bv5_102890_exqq, Bv1_020530_anpy, Bv_032411z4078, Bv6_139941z1889, Bv_007751z247, Bv5_109120_dxzt, Bv3_063900_wzzt, Bv5_122450_wzqi, Bv6_127320_cktt, Bv9_209991z3215, Bv7_164610_tfja, Bv7_158870_hite, Bv1_021650_xkfr, Bv9_210001z3218,
Bv3_059580_tthy, Bv9_214150_jqok, Bv9_213100_stks, Bv4_096241z1271, Bv4_097430_uchh, Bv_028811z3074, Bv5_099470_mzqp, Bv7_165100_yyzp, Bv3_053050_ezwn, Bv7_179090_riyd, Bv2_024370_yhkc, Bv9_225620_kyqd, Bv_003460_phqp, Bv7_158690_wnsq, Bv3_055940_jqdy, Bv4_083560_egiw, Bv5_104420_piyx, Bv3_064830_zgod, Bv2_035550_ditt, Bv_014021z449, Bv8_196030_asri, Bv8_188850_epef, Bv1_020920_htcx, Bv8_194500_gddo, Bv_013340_xhnt,
Bv6_136110_trko, Bv6_131680_rgep, Bv2_041940_pjau, Bv4_082390_feie, Bv_006930_iwfp, Bv9_206260_kpua, Bv1_011040_umth, Bv3_057180_pdmk, Bv2_028090_josc, Bv2_025160_dcyu, Bv_016280_siin, Bv_016281z573, Bv4_084310_xcxr, Bv1_008640_cmpp, Bv5_104330_mwyu, Bv4_083830_qnrf, Bv6_142771z1985, Bv9_202350_auyx, Bv3_059510_yhoo, Bv2_026630_ftjp, Bv6_127310_ukmr, Bv1_020730_kkns, Bv9_219230_nsuf, Bv3_055730_whjh, Bv_002581z89,
Bv_004500_riop, Bv9_215810_fpxa, Bv4_071390_oznj, Bv5_110571z1493, Bv3_065120_rrxd, Bv7_173940_axnz, Bv5_125390_gcix, Bv_028390_orkk, Bv4_097431z1302, Bv_009380_kdpp, Bv3_053150_ajwg, Bv9_207820_hxjx, Bv7_164311z2410, Bv1_021910_cuwx, Bv5_101430_rxak, Bv_014440_uewa, Bv4_089220_noag, Bv6_155770_mtkq, Bv3_051090_royt, Bv6_130690_ccpm, Bv2_027450_tnsc, Bv1_018010_yhwc, Bv4_095910_pudk, Bv7_158380_ewcc, Bv9_209970_qmqw,
Bv5_124040_uoqy, Bv7_169980_egjd, Bv2_046970_eomw, Bv8_182580_ugtj, Bv9_215570_ffhx, Bv3_068110_moeg, Bv_005010_ucey, Bv8_190630_ogus, Bv8_185690_dmut, Bv6_156000_dcjw, Bv_014470_ygjn, Bv2_033050_cscn, Bv6_143120_ztqc, Bv6_128110_mpsc, Bv3_059920_wfuy, Bv4_094380_qpmc, Bv6_138111z1849, Bv2_036720_qqpj, Bv7_179410_hemf, Bv5_126951z1787, Bv2_025240_yaet, Bv2_047080_roji, Bv3_064700_hkmt, Bv4_091540_uamm, Bv_015290_jmrk,
Bv1_014411z214, Bv3_063140_rdum, Bv7_158450_zcog, Bv5_119280_uxzc, Bv8_187191z2762, Bv7_175940_zzwg, Bv6_130521z1803, Bv2_032240_asns, Bv4_087551z1118, Bv_033881z4593, Bv4_090060_pkjg, Bv2_025800_xwai, Bv6_144300_miye, Bv3_051120_oicz, Bv5_110900_drxa, Bv8_188411z2828, Bv9_218760_gagr, Bv4_082640_uagy, Bv5_125830_ship, Bv7_169650_xmjj, Bv_010891z339, Bv7_179890_zapo, Bv2_029210_mrro, Bv7_156580_upkh, Bv9_207620_smtw,
Bv7_163780_dism, Bv7_172360_mykp, Bv6_133710_eszy, Bv3_057350_neza, Bv4_088210_pjmu, Bv6_129030_incy, Bv9_218040_umxe, Bv8_188680_ihts, Bv9_212890_czrr, Bv4_084740_hqpd, Bv3_057790_gimr, Bv5_104900_ghsa, Bv4_081220_zwet, Bv5_111510_rcsh, Bv5_117810_jcsq, Bv6_150540_fhmj, Bv5_107530_hokd, Bv1_010430_zhxn, Bv6_142590_qptd, Bv5_124020_ksiz, Bv1_021710_dhqz, Bv8_195530_sxjq, Bv7_169350_wpqt, Bv9_204100_aypi, Bv8_198740_ezix,
Bv3_048870_jxsz, Bv_028231z2955, Bv7_162501z2341, Bv8_192340_gejc, Bv1_018500_sucp, Bv_017700_nsjh, Bv9_216790_nkua, Bv_013330_fhhu, Bv6_130760_hwmz, Bv1_000710_gzum, Bv5_109191z1436, Bv7_171190_fmmm, Bv9_211240_xpth, Bv7_161690_mznm, Bv7_159390_suoj, Bv8_193610_xgom, Bv3_060940_cors, Bv_000150_ysof, Bv6_153330_nhhe, Bv8_182940_cqxp, Bv2_028630_mzsi, Bv4_094680_odkh, Bv1_010950_wkpp, Bv8_181380_jgyq, Bv6_131330_zexc,
Bv_008490_cjwm, Bv8_193300_fwtc, Bv5_117800_iowy, Bv1_010290_ewrm, Bv4_076880_wwxp, Bv7_163290_rdjn, Bv4_078230_yrfa, Bv4_084751z1040, Bv7_177760_timw, Bv5_123330_jyth, Bv1_003580_zgio, Bv5_125271z1736, Bv9_213170_wnyw, Bv9_208900_gijo, Bv5_120730_wjao, Bv9_219680_utem, Bv6_145360_aeay, Bv4_083220_jyko, Bv4_072870_hpjk, Bv1_015650_xstx, Bv6_142800_twuu, Bv7_166271z2510, Bv8_200550_susx, Bv9_215770_afog, Bv_000990_atgn,
Bv3_057240_hnxc, Bv2_029480_fpgt, Bv1_020220_oaat, Bv2_030430_eqwf, Bv9_207290_ycqo, Bv6_143480_pqxk, Bv2_023440_jgxq, Bv5_108730_xtuk, Bv6_130990_hsqh, Bv4_087750_ssht, Bv2_037840_gint, Bv2_029340_hadu, Bv2_026890_hcyc, Bv_016150_fyku, Bv_015150_hkit, Bv6_129280_omem, Bv4_089330_fnur, Bv2_025030_okps, Bv7_156620_krjq, Bv7_164470_cqmf, Bv4_073090_fahs, Bv6_135910_stpo, Bv7_166660_uiiq, Bv2_036150_uicj, Bv1_009890_qsyy,
Bv3_062160_pmhj, Bv9_207681z3125, Bv1_013620_wrjg, Bv3_066960_ythe, Bv1_003800_fwih, Bv_005160_kgnt, Bv9_222240_xzch, Bv6_146320_zunz, Bv8_199220_jgpr, Bv8_198370_pqfr, Bv5_118270_wwos, Bv3_069921z899, Bv6_150040_hdfh, Bv3_067420_kppk, Bv1_000410_qumn, Bv6_144780_xrir, Bv4_084900_trri, Bv5_113511z1610, Bv8_194970_fjjt, Bv4_080290_faws, Bv6_147540_qxmu, Bv2_038220_jsei, Bv8_196000_myhn, Bv3_065550_whqs, Bv5_110870_wcqq,
Bv6_153850_hphz, Bv5_115890_adan, Bv2_039451z520, Bv2_036080_gyfp, Bv_007191z221, Bv3_055600_remr, Bv6_137970_zweq, Bv6_147790_aiuf, Bv2_039940_yfyp, Bv6_131210_rmnx, Bv3_063060_njny, Bv5_121910_tdqk, Bv3_057100_adgm, Bv9_203660_eijp, Bv6_150050_izro, Bv4_075980_knjf, Bv1_018510_pgsc, Bv3_062270_hnpf, Bv3_067080_znum, Bv6_149530_gmai, Bv5_106210_ascn, Bv7_156710_xqwh, Bv5_113170_eddh, Bv8_193910_iozs, Bv2_044100_adnu,
Bv4_092010_ztuf, Bv1_021450_pxzj, Bv2_034260_smsw, Bv3_056240_yegx, Bv4_083260_odkk, Bv6_152390_msrc, Bv7_179580_pnyz, Bv4_082590_titd, Bv9_207300_sihu, Bv1_011521z87, Bv5_125320_knac, Bv1_022120_tsyq, Bv4_095580_muzn, Bv8_181390_yuyd, Bv_039511z6905, Bv_007210_orig, Bv8_186770_qtog, Bv2_036790_tinc, Bv6_129110_yusp, Bv7_157920_dgqr, Bv3_056270_wimf, Bv7_179530_euje, Bv3_065880_ayxe, Bv_009120_qsux, Bv_028101z2912,
Bv8_196010_grmw, Bv4_075100_fqjz, Bv6_127880_usqz, Bv7_176930_rkzw, Bv5_118140_qcde, Bv4_080950_mxfp, Bv2_041760_pokn, Bv_005100_jhci, Bv_001930_cfux, Bv5_110280_pzer, Bv4_092070_nsss, Bv7_167040_cuga, Bv4_070990_scdf, Bv2_035210_phpx, Bv6_151590_ykpe, Bv_005880_kwqc, Bv6_156411z2259, Bv5_101110_yjaa, Bv8_190480_ddzp, Bv8_196320_mwqt, Bv8_188840_mkmm, Bv7_174090_kzet, Bv2_028160_fhoi, Bv9_203100_pswr, Bv8_202160_mcum,
Bv_006540_tyfw, Bv2_038181z473, Bv1_011820_edrr, Bv1_005600_asku, Bv5_112780_cemt, Bv9_220350_pruz, Bv7_166790_ejcj, Bv1_004630_ttyz, Bv9_204050_pqhg, Bv9_223050_zphn, Bv6_136440_yjif, Bv9_213260_ajic, Bv5_107610_zwhi, Bv6_141810_dogu, Bv6_156060_assr, Bv7_176200_oprx, Bv_003780_fccd, Bv8_196790_dpga, Bv3_051390_sdqx, Bv9_218190_sxzk, Bv8_181550_syhe, Bv3_060850_uiro, Bv8_198190_eanw, Bv4_073820_foar, Bv1_020970_khah,
Bv1_002940_ksok, Bv8_185390_yzry, Bv6_155970_jikp, Bv4_086140_dqxo, Bv5_123351z1672, Bv2_029220_pmwx, Bv9_202400_zncf, Bv5_117820_nzej, Bv4_086650_epks, Bv6_150000_gwao, Bv5_117530_sxmu, Bv6_147340_inua, Bv3_065320_qfrh, Bv2_039761z534, Bv1_019210_hamc, Bv6_147020_ocgc, Bv4_079750_pozh, Bv4_084311z1023, Bv7_176960_ycar, Bv1_010560_fwax, Bv5_110850_dwmn, Bv6_147040_yywj, Bv8_198930_sohu, Bv5_104130_utgn, Bv1_002970_spiz,
Bv7_172970_xufx, Bv8_201130_imok, Bv5_119750_swpa, Bv6_133130_rnmn, Bv_003561z112, Bv5_118430_oihw, Bv5_120850_ukak, Bv7_160060_igex, Bv3_059120_jmxz, Bv2_025020_nret, Bv_005851z177, Bv4_094140_wscm, Bv2_029610_jhpg, Bv5_113950_ener, Bv2_034030_stei, Bv1_013081z150, Bv8_199550_wcqj, Bv6_144450_rxki, Bv_004320_zkch, Bv6_136780_rzjz, Bv9_213750_kozu, Bv7_159420_rrma, Bv6_142470_qmar, Bv5_125271z1738, Bv7_158980_yopt,
Bv1_020871z266, Bv1_019290_yksy, Bv9_208410_gzqk, Bv2_029450_ytrw, Bv5_112270_xfym, Bv1_013800_omfh, Bv7_160640_sdkg, Bv9_210470_dqdj, Bv6_144440_pxzf, Bv_012791z397, Bv3_062660_ecfo, Bv_027041z2674, Bv7_164830_twip, Bv4_089920_nqrt, Bv8_187710_ezen, Bv7_160180_ozmo, Bv3_052760_dzzf, Bv8_201520_txif, Bv5_123090_xpjz, Bv9_213230_caoj, Bv2_039600_zcjt, Bv8_182540_nrmh, Bv9_213730_edtz, Bv_004360_sgtg, Bv1_005770_wski,
Bv1_004230_gajk, Bv5_111650_qddj, Bv2_030590_mryg, Bv1_019010_rtss, Bv_006910_spyx, Bv6_134830_hkxa, Bv1_009710_ogsf, Bv4_079940_nuio, Bv7_168880_agpd, Bv4_078460_xqac, Bv4_087620_atdx, Bv1_015930_ddaa, Bv1_000750_meja, Bv6_131600_cssg, Bv2_024060_rayu, Bv7_160200_gxzo, Bv6_150550_eafe, Bv9_208820_amyc, Bv3_063930_wpcq, Bv9_217991z3318, Bv_006010_ajds, Bv3_060480_yxxg, Bv8_187970_taqm, Bv7_174380_kcyo, Bv2_043000_wkhc,
Bv3_054690_naps, Bv1_021880_jeoj, Bv6_152520_msnf, Bv7_161880_rxjj, Bv_000490_zycn, Bv5_115440_dggo, Bv4_089510_qnry, Bv9_220230_yqft, Bv5_110231z1478, Bv6_139360_pqmt, Bv1_014300_araj, Bv6_149140_hkoy, Bv4_093080_afxn, Bv5_118480_wtsa, Bv5_110920_ctjf, Bv1_000650_phuh, Bv3_058220_wpfa, Bv6_143781z2026, Bv9_213010_jdsy, Bv6_145661z2105, Bv1_006920_hzyd, Bv3_062930_cdpp, Bv4_074520_efst, Bv2_035220_irtj, Bv6_134780_wpdj,
Bv7_165010_xnqo, Bv4_084651z1039, Bv_014550_jhjw, Bv5_104380_pmuh, Bv1_021540_nmoe, Bv5_101090_kecq, Bv9_206470_xukw, Bv2_041510_zika, Bv7_167801z2562, Bv6_153360_huwe, Bv8_187270_wriz, Bv7_174580_eztj, Bv1_004410_iamy, Bv2_030820_uzuf, Bv2_024000_zwpc, Bv9_205300_owdw, Bv5_112440_mqrm, Bv5_101710_pkaz, Bv4_091190_pskp, Bv2_029880_xnjg, Bv6_136621z1831, Bv4_096650_oxms, Bv8_187880_ztwo, Bv2_028910_aiua, Bv7_167290_qjdn,
Bv9_203940_kgsm, Bv_009360_kgam, Bv5_097830_asmx, Bv1_020700_ftdk, Bv5_109420_gnzf, Bv3_060160_hkmg, Bv6_146460_kekr, Bv9_206170_reor, Bv5_120050_qihp, Bv7_168620_nqnk, Bv9_208570_zrwi, Bv4_093040_dnac, Bv7_161400_szdm, Bv8_192850_anat, Bv2_030340_aytr, Bv6_147180_trfu, Bv8_199060_znkf, Bv4_093790_ksdc, Bv_039041z6682, Bv4_073750_uydp, Bv3_050030_wexf, Bv2_033200_kokn, Bv1_008930_ymtw, Bv1_019150_keap, Bv3_070031z907,
Bv2_046271z625, Bv7_175980_jhhz, Bv4_081370_guih, Bv8_188480_zmhu, Bv1_011990_zmku, Bv6_139930_rgru, Bv3_061611z790, Bv8_187490_pawm, Bv3_061620_yyyz, Bv1_005410_ptis, Bv4_077780_umde, Bv2_029730_qxep, Bv7_162610_uszn, Bv2_040480_iizg, Bv7_159360_hmnn, Bv3_065930_qfap, Bv7_169810_jkoe, Bv_022641z1768, Bv2_025930_ttus, Bv_004160_hgjn, Bv5_123250_aypj, Bv8_193680_deuc, Bv9_225500_xmmp, Bv3_057300_kuup, Bv_019081z1087,
Bv5_115940_nacg, Bv_005871z179, Bv7_168330_mcdr, Bv9_210650_ssnp, Bv3_053600_xxna, Bv7_164000_fgsn, Bv6_145700_ctsh, Bv5_100750_ethq, Bv9_210791z3245, Bv_001401z35, Bv6_142071z1953, Bv2_041160_oudr, Bv1_022290_mzdq, Bv2_046330_gtdq, Bv4_084510_ndwr, Bv2_045380_menm, Bv6_130980_kapn, Bv5_104310_ixam, Bv5_113150_sqyy, Bv9_212970_osau, Bv2_033380_nnpz, Bv4_094720_rwfa, Bv8_192380_nawf, Bv1_008230_xjsc, Bv8_196900_innk,
Bv5_126140_jhai, Bv4_075800_ootz, Bv6_127670_ryze, Bv8_183400_cwam, Bv5_104280_znkk, Bv7_168070_furf, Bv6_138350_oxgp, Bv4_086620_fwhw, Bv1_006000_fsif, Bv6_129100_syay, Bv5_100610_uokz, Bv1_000320_hyix, Bv9_222870_qpnm, Bv3_069180_mejd, Bv1_006450_xkmw, Bv7_175220_jpyt, Bv8_193620_qqxn, Bv5_118060_ttqx, Bv9_222510_ickx, Bv_013850_ycxf, Bv7_160440_owiq, Bv1_022490_jori, Bv8_182270_tdej, Bv4_073650_kzht, Bv3_065560_krms

Regulon: Bv8_180860_edem targets
